One subsystem of Fruitfly-GEM, a genome-scale metabolic model of Drosophila melanogaster, version 2.1.0: 27 reactions and 9 genes.

reaction | equation | compartment | EC | gene rule | PMID
GTP 7,8-8,9-dihydrolase | GTP + H2O -> 6-[(1S,2R)-1,2-dihydroxy-3-triphosphooxypropyl]-7,8-dihydropterin + formate + H+ | cytosol | 3.5.4.16 | Pu | 10727395
6-pyruvoyltetrahydropterin synthase | 6-[(1S,2R)-1,2-dihydroxy-3-triphosphooxypropyl]-7,8-dihydropterin -> 6-pyruvoyltetrahydropterin + triphosphate | cytosol | 4.2.3.12 | pr | 7493990
tetrahydrobiopterin:NADP+ oxidoreductase (6-pyruvoyltetrahydropterin-forming) | 6-pyruvoyltetrahydropterin + 2 H+ + 2 NADPH <-> 2 NADP+ + tetrahydrobiopterin | cytosol | 1.1.1.153 | Sptr | -
L-Tryptophan, Tetrahydrobiopterin:Oxygen Oxidoreductase (5-Hydroxylating) | O2 + tetrahydrobiopterin + tryptophan -> 5-hydroxy-L-tryptophan + dihydrobiopterin + H2O | cytosol | 1.14.16.4 | Trhn | -
5,6,7,8-tetrahydrobiopterin:NADP+ oxidoreductase | dihydrobiopterin + H+ + NADPH <-> NADP+ + tetrahydrobiopterin | cytosol | 1.5.1.34 | Dhpr | 7317032
5-methyl-THF to 5,10-methylene-THF conversion | 5-methyl-THF + dihydrobiopterin -> 5,10-methylene-THF + H+ + tetrahydrobiopterin | cytosol | - | - | -
6-Lactoyl-5,6,7,8-tetrahydropterin:NADP+ 2'-oxidoreductase | 6-pyruvoyltetrahydropterin + H+ + NADPH -> 6-lactoyl-5,6,7,8-tetrahydropterin + NADP+ | cytosol | 1.1.1.153, 1.1.1.220 | Sptr | 1883349, 2511841
tetrahydrobiopterin:NADP+ oxidoreductase | 6-lactoyl-5,6,7,8-tetrahydropterin + H+ + NADPH -> NADP+ + tetrahydrobiopterin | cytosol | 1.1.1.153 | Sptr | 1883349
7,8-dihydroneopterin-3'-triphosphate phosphohydrolase (alkaline optimum) | 6-[(1S,2R)-1,2-dihydroxy-3-triphosphooxypropyl]-7,8-dihydropterin + 3 H2O -> dihydroneopterin + 2 H+ + 3 Pi | cytosol | 3.1.3.1 | Alp5 or Alp6 or phu | 1730777
GTP cyclohydrolase | 2,5-diamino-6-(5-triphosphoryl-3,4-trihydroxy-2-oxopentyl)-amino-4-oxopyrimidine <-> 6-[(1S,2R)-1,2-dihydroxy-3-triphosphooxypropyl]-7,8-dihydropterin + H2O | cytosol | 3.5.4.16 | Pu | 10727395
formamidopyrimidine nucleoside triphosphate amidohydrolase | 2,5-diaminopyrimidine nucleoside triphosphate + formate + H+ <-> formamidopyrimidine nucleoside triphosphate + H2O | cytosol | 3.5.4.16 | Pu | 10727395
GTP 7,8-8,9-dihydrolase | GTP + H2O -> 6-[(1S,2R)-1,2-dihydroxy-3-triphosphooxypropyl]-7,8-dihydropterin + formate + H+ | nucleus | 3.5.4.16 | Pu | 10727395
GTP cyclohydrolase | 2,5-diamino-6-(5-triphosphoryl-3,4-trihydroxy-2-oxopentyl)-amino-4-oxopyrimidine <-> 6-[(1S,2R)-1,2-dihydroxy-3-triphosphooxypropyl]-7,8-dihydropterin + H2O | nucleus | 3.5.4.16 | Pu | 10727395
6-pyruvoyltetrahydropterin synthase | 6-[(1S,2R)-1,2-dihydroxy-3-triphosphooxypropyl]-7,8-dihydropterin -> 6-pyruvoyltetrahydropterin + triphosphate | nucleus | 4.2.3.12 | - | -
tetrahydrobiopterin:NADP+ oxidoreductase (6-pyruvoyltetrahydropterin-forming) | 6-pyruvoyltetrahydropterin + 2 H+ + 2 NADPH -> 2 NADP+ + tetrahydrobiopterin | nucleus | 1.1.1.153 | Sptr | -
formamidopyrimidine nucleoside triphosphate amidohydrolase | 2,5-diaminopyrimidine nucleoside triphosphate + formate + H+ <-> formamidopyrimidine nucleoside triphosphate + H2O | nucleus | 3.5.4.16 | Pu | 10727395
GTP 8,9-hydrolase | GTP + H2O -> formamidopyrimidine nucleoside triphosphate | cytosol | 3.5.4.16 | Pu | 10727395
GTP 8,9-hydrolase | GTP + H2O -> formamidopyrimidine nucleoside triphosphate | nucleus | 3.5.4.16 | Pu | 10727395
4a-hydroxytetrahydrobiopterin dehydratase (4alpha-hydroxytetrahydrobiopterin) | 4alpha-hydroxytetrahydrobiopterin <-> H2O + O2-4a-cyclic-tetrahydrobiopterin | cytosol | 4.2.1.96 | Pcd | 10727395, 8921004
4a-hydroxytetrahydrobiopterin dehydratase (O2-4a-cyclic-tetrahydrobiopterin) | O2-4a-cyclic-tetrahydrobiopterin <-> quinonoid dihydrobiopterin | cytosol | 4.2.1.96 | Pcd | -
4a-hydroxytetrahydrobiopterin hydro-lyase | 4alpha-hydroxytetrahydrobiopterin <-> H2O + quinonoid dihydrobiopterin | cytosol | 4.2.1.96 | Pcd | 1988938, 1355046, 10727395
4a-hydroxytetrahydrobiopterin dehydratase (4alpha-hydroxytetrahydrobiopterin) | 4alpha-hydroxytetrahydrobiopterin <-> H2O + O2-4a-cyclic-tetrahydrobiopterin | nucleus | 4.2.1.96 | Pcd | 10727395, 8921004
4a-hydroxytetrahydrobiopterin dehydratase (O2-4a-cyclic-tetrahydrobiopterin) | O2-4a-cyclic-tetrahydrobiopterin <-> quinonoid dihydrobiopterin | nucleus | 4.2.1.96 | Pcd | 8921004
4a-hydroxytetrahydrobiopterin hydro-lyase | 4alpha-hydroxytetrahydrobiopterin <-> H2O + quinonoid dihydrobiopterin | nucleus | 4.2.1.96 | Pcd | 1988938, 1355046, 10727395
2,5-diaminopyrimidine nucleoside triphosphate mutase | 2,5-diamino-6-(5-triphosphoryl-3,4-trihydroxy-2-oxopentyl)-amino-4-oxopyrimidine <-> 2,5-diaminopyrimidine nucleoside triphosphate | cytosol | 3.5.4.16 | Pu | 10727395
2,5-diaminopyrimidine nucleoside triphosphate mutase | 2,5-diamino-6-(5-triphosphoryl-3,4-trihydroxy-2-oxopentyl)-amino-4-oxopyrimidine <-> 2,5-diaminopyrimidine nucleoside triphosphate | nucleus | 3.5.4.16 | Pu | 10727395
4a-hydroxytetrahydrobiopterin hydro-lyase | 4alpha-hydroxytetrahydrobiopterin -> dihydrobiopterin + H2O | cytosol | 4.2.1.96 | Pcd | -

Subsystem: Biopterin metabolism